# Vesicle trafficking > post-Golgi trafficking > vesicle tethering > RAB-GTPase guanyl-nucleotide exchange

Organism: Oryza sativa ssp. indica
Source: MapMan bin assignment (PLAZA 5.0)

Vesicle trafficking > post-Golgi trafficking > vesicle tethering > RAB-GTPase guanyl-nucleotide exchange > RAB-H1 GTPase nucleotide exchange factor (LOT) (1):
OsR498G0612960500.01

Identifier: 22.3.4.3
Parent bin: Vesicle trafficking > post-Golgi trafficking > vesicle tethering
Child terms with annotated genes: Vesicle trafficking > post-Golgi trafficking > vesicle tethering > RAB-GTPase guanyl-nucleotide exchange > RAB-H1 GTPase nucleotide exchange factor (LOT) (1)
